Nucleotide-sugar metabolism in Loigolactobacillus bifermentans DSM 20003

Class: Carbohydrate metabolism. Proteins placed by automatic annotation (unreviewed entries).

Member: UTP--glucose-1-phosphate uridylyltransferase (EC 2.7.7.9). Genes: FC07_GL000635 (A0A0R1GSI5), FC07_GL001070 (A0A0R1H6J6)
  alpha-D-glucose 1-phosphate + UTP + H(+) = UDP-alpha-D-glucose + diphosphate [RHEA:19889]
